Phosphatidylglycerol biosynthesis in Thyridium curvatum

Class: Phospholipid metabolism. Proteins placed by automatic annotation (unreviewed entries).

Sub-pathway: phosphatidylglycerol from CDP-diacylglycerol
Step 1 of 2: CDP-diacylglycerol--glycerol-3-phosphate 1-phosphatidyltransferase (EC 2.7.8.5). Genes: E0L32_009289 (A0A507AS71)
  a CDP-1,2-diacyl-sn-glycerol + sn-glycerol 3-phosphate = a 1,2-diacyl-sn-glycero-3-phospho-(1'-sn-glycero-3'-phosphate) + CMP + H(+) [RHEA:12593]
